A KEGG organism pathway
Organism: Chelonoidis abingdonii (Abingdon island giant tortoise) (Eukaryotes > Animals > Reptiles > Testudines)
Genes are placed on KEGG's reference pathway by orthology. The organism may not use every step.

Reactions
* Capecitabine (JAN/USP/INN) => 5'-Deoxy-5-fluorocytidine. Capecitabine + H2O <=> 5'-Deoxy-5-fluorocytidine + 1-Pentanol + CO2 (R08220, EC 3.1.1.1). Catalysed by carboxylesterase 1: 116816987, 116814594; carboxylesterase 2: 116838507.
* 5'-Deoxy-5-fluorocytidine => Doxifluridine (JP19/INN). 5'-Deoxy-5-fluorocytidine + H2O <=> 5'-Deoxy-5-fluorouridine + Ammonia (R08221, EC 3.5.4.5). Catalysed by cytidine deaminase: CDA (116824359).
* Doxifluridine (JP19/INN) => Fluorouracil (JP19/USP/INN). 5'-Deoxy-5-fluorouridine + Orthophosphate <=> 5-FU + 5-Deoxyribose-1-phosphate (R08222, EC 2.4.2.4). Catalysed by thymidine phosphorylase: TYMP (116825764).
* Fluorouracil (JP19/USP/INN) => 5,6-Dihydro-5-fluorouracil. 5-FU + NADPH + H+ <=> 5,6-Dihydro-5-fluorouracil + NADP+ (R08226, EC 1.3.1.2). Catalysed by dihydropyrimidine dehydrogenase (NADP+): DPYD (116826931).
* 5,6-Dihydro-5-fluorouracil => alpha-Fluoro-beta-ureidopropionic acid. 5,6-Dihydro-5-fluorouracil + H2O <=> alpha-Fluoro-beta-ureidopropionic acid (R08227, EC 3.5.2.2). Catalysed by dihydropyrimidinase: DPYS (116828301).
* alpha-Fluoro-beta-ureidopropionic acid => alpha-Fluoro-beta-alanine. alpha-Fluoro-beta-ureidopropionic acid + H2O <=> alpha-Fluoro-beta-alanine + CO2 + Ammonia (R08228, EC 3.5.1.6). Catalysed by beta-ureidopropionase: UPB1 (116837136).
* Fluorouracil (JP19/USP/INN) <=> 5-Fluorouridine. 5-FU + alpha-D-Ribose 1-phosphate <=> 5-Fluorouridine + Orthophosphate (R08229, EC 2.4.2.3). Catalysed by uridine phosphorylase: UPP2 (116823854), UPP1 (116834608).
* 5-Fluorouridine => 5-Fluorouridine monophosphate. 5-Fluorouridine + ATP <=> 5-Fluorouridine monophosphate + ADP (R08232, EC 2.7.1.48). Catalysed by uridine kinase: UCKL1 (116816875), UCK2 (116839898), 116821807, UCK1 (116835236).
* 5-Fluorouridine monophosphate => 5-Fluorouridine diphosphate. ATP + 5-Fluorouridine monophosphate <=> ADP + 5-Fluorouridine diphosphate (R11891, EC 2.7.4.14). Catalysed by UMP-CMP kinase: CMPK1 (116839239).
* 5-Fluorouridine diphosphate => 5-Fluorodeoxyuridine diphosphate. 5-Fluorodeoxyuridine diphosphate + Thioredoxin disulfide + H2O <=> 5-Fluorouridine diphosphate + Thioredoxin (R11893, EC 1.17.4.1). Catalysed by ribonucleoside-diphosphate reductase subunit M1: RRM1 (116817212); ribonucleoside-diphosphate reductase subunit M2: RRM2 (116824436), RRM2B (116819520).
* 5-Fluorodeoxyuridine diphosphate => 5-Fluorodeoxyuridine triphosphate. ATP + 5-Fluorodeoxyuridine diphosphate <=> ADP + 5-Fluorodeoxyuridine triphosphate (R11895, EC 2.7.4.6). Catalysed by nucleoside-diphosphate kinase: NME7 (116831153), NME6 (116838330), NME3 (116825488), 116827539, NME4 (116836040).
* 5-Fluorodeoxyuridine triphosphate => 5-Fluorodeoxyuridine monophosphate. 5-Fluorodeoxyuridine triphosphate + H2O <=> 5-Fluorodeoxyuridine monophosphate + Diphosphate (R11896, EC 3.6.1.23). Catalysed by dUTP diphosphatase: DUT (116814928).
* 5-Fluorodeoxyuridine monophosphate => 5-Fluorodeoxyuridine diphosphate. ATP + 5-Fluorodeoxyuridine monophosphate <=> ADP + 5-Fluorodeoxyuridine diphosphate (R11892, EC 2.7.4.14). Catalysed by UMP-CMP kinase: CMPK1.
* 5-Fluorouridine diphosphate => 5-Fluorouridine triphosphate. ATP + 5-Fluorouridine diphosphate <=> ADP + 5-Fluorouridine triphosphate (R11894, EC 2.7.4.6). Catalysed by nucleoside-diphosphate kinase: NME7, NME6, NME3, 116827539, NME4.
* Fluorouracil (JP19/USP/INN) <=> Floxuridine (USP/INN). 5-FU + 2-Deoxy-D-ribose 1-phosphate <=> 5-Fluorodeoxyuridine + Orthophosphate (R08230, EC 2.4.2.4). Catalysed by thymidine phosphorylase: TYMP.
* Floxuridine (USP/INN) => 5-Fluorodeoxyuridine monophosphate. 5-Fluorodeoxyuridine + ATP <=> 5-Fluorodeoxyuridine monophosphate + ADP (R08233, EC 2.7.1.21). Catalysed by thymidine kinase: TK2 (116838504), TK1 (116835896).
* Fluorouracil (JP19/USP/INN) => 5-Fluorouridine monophosphate. 5-FU + 5-Phospho-alpha-D-ribose 1-diphosphate <=> 5-Fluorouridine monophosphate + Diphosphate (R08231, EC 2.4.2.10). Catalysed by uridine monophosphate synthetase: UMPS (116833202).
* Mercaptopurine (INN) => 6-Thiourate. 6-Mercaptopurine + 2 H2O + 2 Oxygen <=> 6-Thiourate + 2 Hydrogen peroxide (R08235, EC 1.17.3.2). Catalysed by xanthine dehydrogenase/oxidase: XDH (116835408).
* Mercaptopurine (INN) => 6-Methylmercaptopurine. 6-Mercaptopurine + S-Adenosyl-L-methionine <=> 6-Methylmercaptopurine + S-Adenosyl-L-homocysteine (R08236, EC 2.1.1.67). Catalysed by thiopurine S-methyltransferase: TPMT (116822827).
* 6-Methylmercaptopurine => 6-Methylthiopurine 5'-monophosphate ribonucleotide. 6-Methylmercaptopurine + 5-Phospho-alpha-D-ribose 1-diphosphate <=> 6-Methylthiopurine 5'-monophosphate ribonucleotide + Diphosphate (R08238, EC 2.4.2.8). Catalysed by hypoxanthine phosphoribosyltransferase: HPRT1 (116820572).
* Mercaptopurine (INN) => 6-Thioinosine-5'-monophosphate. 6-Mercaptopurine + 5-Phospho-alpha-D-ribose 1-diphosphate <=> 6-Thioinosine-5'-monophosphate + Diphosphate (R08237, EC 2.4.2.8). Catalysed by hypoxanthine phosphoribosyltransferase: HPRT1.
* 6-Thioinosine-5'-monophosphate => 6-Methylthiopurine 5'-monophosphate ribonucleotide. 6-Thioinosine-5'-monophosphate + S-Adenosyl-L-methionine <=> 6-Methylthiopurine 5'-monophosphate ribonucleotide + S-Adenosyl-L-homocysteine (R08239, EC 2.1.1.67). Catalysed by thiopurine S-methyltransferase: TPMT.
* 6-Thioinosine-5'-monophosphate => 6-Thioxanthine 5'-monophosphate. 6-Thioinosine-5'-monophosphate + NAD+ + H2O <=> 6-Thioxanthine 5'-monophosphate + NADH + H+ (R08240, EC 1.1.1.205). Catalysed by IMP dehydrogenase: IMPDH2 (116825634), IMPDH1 (116826786).
* 6-Thioxanthine 5'-monophosphate => 6-Thioguanosine monophosphate. 6-Thioxanthine 5'-monophosphate + ATP + L-Glutamine + H2O <=> 6-Thioguanosine monophosphate + AMP + Diphosphate + L-Glutamate (R08244, EC 6.3.5.2). Catalysed by GMP synthase (glutamine-hydrolysing): GMPS (116828881).
* 6-Thioguanosine monophosphate => 6-Methylthioguanosine monophosphate. 6-Thioguanosine monophosphate + S-Adenosyl-L-methionine <=> 6-Methylthioguanosine monophosphate + S-Adenosyl-L-homocysteine (R08246, EC 2.1.1.67). Catalysed by thiopurine S-methyltransferase: TPMT.
* 6-Mercaptopurine ribonucleoside triphosphate => 6-Thioinosine-5'-monophosphate. 6-Mercaptopurine ribonucleoside triphosphate + H2O <=> 6-Thioinosine-5'-monophosphate + Diphosphate (R08243, EC 3.6.1.66). Catalysed by XTP/dITP diphosphohydrolase: ITPA (116815112).
* Tioguanine (INN) => 6-Thioguanosine monophosphate. Thioguanine + 5-Phospho-alpha-D-ribose 1-diphosphate <=> 6-Thioguanosine monophosphate + Diphosphate (R08245, EC 2.4.2.8). Catalysed by hypoxanthine phosphoribosyltransferase: HPRT1.
* Isoniazid (JP19/USP/INN) => N-Acetylisoniazid. Acetyl-CoA + Isoniazid <=> CoA + N-Acetylisoniazid (R08248, EC 2.3.1.5). Catalysed by arylamine N-acetyltransferase: 116816708, NAT1 (116816709).
* N-Acetylisoniazid => Isonicotinic acid + Acetylhydrazine. N-Acetylisoniazid + H2O <=> Acetylhydrazine + Isonicotinic acid (R08249, EC 3.1.1.1). Catalysed by carboxylesterase 1: 116816987, 116814594.
* Acetylhydrazine => N,N'-Diacetylhydrazine. Acetyl-CoA + Acetylhydrazine <=> CoA + N,N'-Diacetylhydrazine (R08250, EC 2.3.1.5). Catalysed by arylamine N-acetyltransferase: 116816708, NAT1.
* Hydrazine => Acetylhydrazine. Acetyl-CoA + Hydrazine <=> CoA + Acetylhydrazine (R11902, EC 2.3.1.5). Catalysed by arylamine N-acetyltransferase: 116816708, NAT1.
* Hepatotoxins => R-S-Glutathione. Hepatotoxins + Glutathione <=> R-S-Glutathione (R11905, EC 2.5.1.18). Catalysed by glutathione S-transferase: 116837110, 116837111, 116837134, 116831605, GSTO1 (116818326), 116825207, MGST2 (116838882), MGST3 (116839903), MGST1 (116834136), 116815557, 116815558, 116815566; glutathione S-transferase P: GSTP1 (116822219).
* Isoniazid (JP19/USP/INN) => Hydrazine + Isonicotinic acid. Isoniazid + H2O <=> Isonicotinic acid + Hydrazine (R08251, EC 3.1.1.1). Catalysed by carboxylesterase 1: 116816987, 116814594.
* Irinotecan (INN) => SN-38. Irinotecan + H2O <=> SN-38 + 1,4'-Bipiperidine-1'-carboxylic acid (R08255, EC 3.1.1.1). Catalysed by carboxylesterase 1: 116816987, 116814594; carboxylesterase 2: 116838507.
* SN-38 => SN38 glucuronide. SN-38 + UDP-glucuronate <=> SN38 glucuronide + UDP (R08259, EC 2.4.1.17). Catalysed by glucuronosyltransferase: 116834488, 116822449, 116822451, 116822453, 116822454.
* SN38 glucuronide => SN-38. SN38 glucuronide + H2O <=> SN-38 + D-Glucuronate (R08260, EC 3.2.1.31). Catalysed by beta-glucuronidase: GUSB (116821332).
* NPC => SN-38. NPC + H2O <=> SN-38 + 4-Amino-1-piperidinecarboxylic acid (R08258, EC 3.1.1.1). Catalysed by carboxylesterase 1: 116816987, 116814594; carboxylesterase 2: 116838507.
* Isoniazid (JP19/USP/INN) => Isonicotinoyl radical. Isoniazid + Hydrogen peroxide <=> Isonicotinoyl radical + Diimine + 2 H2O (R11906, EC 1.11.2.2). Catalysed by myeloperoxidase: MPO (116818731), 116818741, 116818742.

Compounds on the reference map, across all species
NAD+; NADP+; R-S-Glutathione; 6-Mercaptopurine; 5-Fluorodeoxyuridine monophosphate; 6-Thioinosine-5'-monophosphate; Hydrazine; Fluoroacetate; Azathioprine; Isoniazid; Isonicotinic acid; Acetylhydrazine; N-Acetylisoniazid; Thioguanine; 5-FU; SN-38; SN38 glucuronide; 5-Fluorodeoxyuridine; Capecitabine; Tegafur; 5'-Deoxy-5-fluorouridine; Carmofur; APC; NPC; 6-Thiourate; 6-Methylmercaptopurine; 6-Methylthiopurine 5'-monophosphate ribonucleotide; 6-Mercaptopurine ribonucleoside 5'-diphosphate; 6-Mercaptopurine ribonucleoside triphosphate; 6-Thioxanthine 5'-monophosphate; 6-Thioguanosine monophosphate; 6-Methylthioguanosine monophosphate; 1-Methyl-4-nitroimidazole; N,N'-Diacetylhydrazine; Isonicotinylglycine; Isoniazid pyruvate; Isoniazid alpha-ketoglutaric acid; 5,6-Dihydro-5-fluorouracil; alpha-Fluoro-beta-ureidopropionic acid; alpha-Fluoro-beta-alanine; 5-Fluorouridine; 5-Fluorouridine monophosphate; 5'-Deoxy-5-fluorocytidine; Irinotecan; 5-Fluorouridine diphosphate; 5-Fluorouridine triphosphate; 5-Fluorodeoxyuridine diphosphate; 5-Fluorodeoxyuridine triphosphate; Isonicotinoyl radical; Hepatotoxins; Isonicotinoyl-NAD adduct; Isonicotinoyl-NADP adduct

Name of this pathway: Drug metabolism - other enzymes - Chelonoidis abingdonii (Abingdon island giant tortoise)
KEGG pathway cabi00983
Class: Metabolism > Xenobiotics biodegradation and metabolism
